Organism: Salinimicrobium tongyeongense HN-2-9-2, genome GCF_026109735.1 (Bacteroidota); 2 of 24 orthologous groups of one pathway present.

- CysG, Uroporphyrinogen-III C-methyltransferase (COG0007; EC 2.1.1.107): JRG66_RS04610 (WP_265164591.1, 261 aa)
- PduO, Cob(II)alamin adenosyltransferase (COG2096; EC 2.5.1.17): JRG66_RS12910 (WP_265163182.1, 191 aa)
Not found in this genome: CobF (COG2243), CobJ (COG1010), CobM (COG2875), CobK (COG2099), CobL (COG2241), CobL (COG2242), CobH (COG2082), CobB (COG1797), CobN (COG1429), CobT2 (COG4547), BtuR (COG2109), CobQ (COG1492), CbiB (COG1270), CobY (COG2266), CobU (COG2087), CobS (COG0368), CbiK (COG4822), SirB (COG2138), CbiG (COG2073), CbiD (COG1903), CobT (COG2038), CbiZ (COG1865)

Pathway or system: Cobalamine/B12 biosynthesis.
